41447 (GEMsforTrophicLevels): Fatty acid elongation (odd-chain)
Organism: Seriola dumerili
12 reactions and 19 genes.

- H+ + heptadecanoyl-CoA + malonyl-CoA => 3-oxononadecanoyl-CoA + CO2 + CoA in the cytosol. Very-Long-Chain 3-Oxoacyl Coenzyme A Synthase (EC 2.3.1.199), encoded by elovl7a or elovl6 or LOC111224204 or elovl1b or ENSSDUG00000007118 or LOC111220434 or elovl1a or elovl4b or elovl4a or elovl5. PMID 10479480.
- 3-oxononadecanoyl-CoA + H+ + NADPH => 3-hydroxynonadecanoyl-CoA + NADP+ in the cytosol. Very-Long-Chain 3-Oxoacyl Coenzyme A Reductase (EC 1.1.1.330), encoded by hsd17b12a or hsd17b12b. PMID 10479480.
- 3-hydroxynonadecanoyl-CoA => (2E)-nonadecenoyl-CoA + H2O in the cytosol. Very-Long-Chain (3R)-3-Hydroxyacyl Coenzyme A Dehydratase (EC 4.2.1.134), encoded by hacd4 or hacd1 or hacd3 or hacd2 or LOC111223732. PMID 10479480.
- (2E)-nonadecenoyl-CoA + H+ + NADPH => NADP+ + nonadecanoyl-CoA in the cytosol. Very-Long-Chain Enoyl Coenzyme A Reductase (EC 1.3.1.93), encoded by tecrb or tecra. PMID 10479480.
- H+ + malonyl-CoA + nonadecanoyl-CoA => 3-oxoheneicosanoyl-CoA + CO2 + CoA in the cytosol. Very-Long-Chain 3-Oxoacyl Coenzyme A Synthase (EC 2.3.1.199), encoded by elovl7a or elovl6 or LOC111224204 or elovl1b or ENSSDUG00000007118 or LOC111220434 or elovl1a or elovl4b or elovl4a or elovl5. PMID 10479480.
- 3-oxoheneicosanoyl-CoA + H+ + NADPH => 3-hydroxyheneicosanoyl-CoA + NADP+ in the cytosol. Very-Long-Chain 3-Oxoacyl Coenzyme A Reductase (EC 1.1.1.330), encoded by hsd17b12a or hsd17b12b. PMID 10479480.
- 3-hydroxyheneicosanoyl-CoA => (2E)-heneicosenoyl-CoA + H2O in the cytosol. Very-Long-Chain (3R)-3-Hydroxyacyl Coenzyme A Dehydratase (EC 4.2.1.134), encoded by hacd4 or hacd1 or hacd3 or hacd2 or LOC111223732. PMID 10479480.
- (2E)-heneicosenoyl-CoA + H+ + NADPH => heneicosanoyl-CoA + NADP+ in the cytosol. Very-Long-Chain Enoyl Coenzyme A Reductase (EC 1.3.1.93), encoded by tecrb or tecra. PMID 10479480.
- H+ + heneicosanoyl-CoA + malonyl-CoA => 3-oxotricosanoyl-CoA + CO2 + CoA in the cytosol. Very-Long-Chain 3-Oxoacyl Coenzyme A Synthase (EC 2.3.1.199), encoded by elovl7a or elovl6 or LOC111224204 or elovl1b or ENSSDUG00000007118 or LOC111220434 or elovl1a or elovl4b or elovl4a or elovl5. PMID 10479480.
- 3-oxotricosanoyl-CoA + H+ + NADPH => 3-hydroxytricosanoyl-CoA + NADP+ in the cytosol. Very-Long-Chain 3-Oxoacyl Coenzyme A Reductase (EC 1.1.1.330), encoded by hsd17b12a or hsd17b12b. PMID 10479480.
- 3-hydroxytricosanoyl-CoA => (2E)-tricosenoyl-CoA + H2O in the cytosol. Very-Long-Chain (3R)-3-Hydroxyacyl Coenzyme A Dehydratase (EC 4.2.1.134), encoded by hacd4 or hacd1 or hacd3 or hacd2 or LOC111223732. PMID 10479480.
- (2E)-tricosenoyl-CoA + H+ + NADPH => NADP+ + tricosanoyl-CoA in the cytosol. Very-Long-Chain Enoyl Coenzyme A Reductase (EC 1.3.1.93), encoded by tecrb or tecra. PMID 10479480.

Genes: elovl7a, elovl6, LOC111224204, elovl1b, ENSSDUG00000007118, LOC111220434, elovl1a, elovl4b, elovl4a, elovl5, hsd17b12a, hsd17b12b, hacd4, hacd1, hacd3, hacd2, LOC111223732, tecrb, tecra